Pathway: Lysosome - Citrus sinensis (Valencia orange)
KEGG pathway cit04142
Organism: Citrus sinensis (Valencia orange) (Eukaryotes > Plants > Eudicots > Rue family)
The steps and any description are KEGG's general ones. This genome's genes are matched to them by orthology.
Class: Cellular Processes > Transport and catabolism

## Genes
* 102624350: clathrin heavy chain 1 [K04646]
* 102613876: AP-2 complex subunit alpha-1-like isoform X1 [K11824]
* 102611906: AP-2 complex subunit mu [K11826]
* 102626785: AP-2 complex subunit sigma [K11827]
* 102611509: AP-3 complex subunit delta [K12396]
* 102624526: AP3-complex subunit beta-A [K12397]
* 102607814: AP-3 complex subunit mu isoform X2 [K12398]
* 102626246: AP-3 complex subunit sigma isoform X2 [K12399]
* 102614895: biogenesis of lysosome-related organelles complex 1 subunit 1 [K20185]
* 107177575: biogenesis of lysosome-related organelles complex 1 subunit 2 [K16750]
* 102628648: AP-1 complex subunit gamma-2-like [K12391]
* 102621964: beta-adaptin-like protein B [K12392]
* 102613770: AP-1 complex subunit mu-2 [K12393]
* 102614046: AP-1 complex subunit mu-2 [K12393]
* 102626824: AP-1 complex subunit sigma-1 [K12394]
* 102624704: AP-4 complex subunit epsilon [K12400]
* 102624963: AP-4 complex subunit mu [K12402]
* 102607536: AP-4 complex subunit sigma [K12403]
* 102614078: uncharacterized protein LOC102614078 isoform X1 [K19022]
* 102630193: AP-5 complex subunit mu [K19023]
* 102611754: uncharacterized protein LOC102611754 isoform X1 [K19025]
* 102626916: uncharacterized protein LOC102626916 isoform X1 [K19026]
* 102622154: uncharacterized protein LOC102622154 isoform X1 [K19027]
* 102606787: vacuolar protein sorting-associated protein 29 [K18467]
* 102626304: vacuolar protein sorting-associated protein 29 [K18467]
* 102607490: vacuolar protein sorting-associated protein 35A isoform X1 [K18468]
* 102612955: vacuolar protein sorting-associated protein 35B isoform X1 [K18468]
* 102627912: vacuolar protein sorting-associated protein 26A [K18466]
* 102609040: ras-related protein Rab7 [K07897; EC 3.6.5.2]
* 102613154: ras-related protein Rab7 [K07897; EC 3.6.5.2]
* 102618424: ras-related protein RABG3d isoform X1 [K07897; EC 3.6.5.2]
* 102621704: ras-related protein Rab7-like isoform X1 [K07897; EC 3.6.5.2]
* 102578066: V-type proton ATPase catalytic subunit A [K02145; EC 7.1.2.2]
* 102617516: V-type proton ATPase subunit B 2 [K02147]
* 102618193: V-type proton ATPase subunit C [K02148]
* 102620711: V-type proton ATPase subunit D [K02149]
* 102623652: V-type proton ATPase subunit E2 [K02150]
* 102625807: V-type proton ATPase subunit E [K02150]
* 102609010: V-type proton ATPase subunit F isoform X2 [K02151]
* 102614701: V-type proton ATPase subunit F [K02151]
* 102607458: V-type proton ATPase subunit G [K02152]
* 102612747: V-type proton ATPase subunit G1 [K02152]
* 102631270: V-type proton ATPase subunit H [K02144]
* 102620201: V-type proton ATPase subunit A3 [K02154]
* 102628578: V-type proton ATPase subunit A1 [K02154]
* 102611677: V-type proton ATPase subunit c''1 [K03661]
* 102607521: V-type proton ATPase 16 kDa proteolipid subunit [K02155]
* 102610329: V-type proton ATPase 16 kDa proteolipid subunit [K02155]
* 102613840: V-type proton ATPase 16 kDa proteolipid subunit [K02155]
* 102619336: V-type proton ATPase 16 kDa proteolipid subunit [K02155]
* 102623564: V-type proton ATPase subunit D2 [K02146]
* 102606946: V-type proton ATPase subunit E1 [K02153]
* 102628884: uncharacterized protein LOC102628884 isoform X1 [K24155]
* 127901466: uncharacterized protein LOC127901466 isoform X1 [K24155]
* 102611872: uncharacterized protein LOC102611872 isoform X1 [K24738]
* 102610304: vesicle-associated membrane protein 727 [K08515]
* 102617911: vesicle-associated membrane protein 721 [K08515]
* 102619388: vesicle-associated membrane protein 711-like [K08515]
* 102622202: vesicle-associated membrane protein 724 [K08515]
* 102623838: vesicle-associated membrane protein 722 [K08515]
* 102624644: vesicle-associated membrane protein 714 [K08515]
* 102627800: putative vesicle-associated membrane protein 726 [K08515]
* 102628925: vesicle-associated membrane protein 711 [K08515]
* 102624422: ADP-ribosylation factor-like protein 8C [K07955]
* 102624447: ADP-ribosylation factor-like protein 8a isoform X1 [K07955]
* 102631088: ADP-ribosylation factor-like protein 8B [K07955]
* 102608971: vacuolar protein-sorting-associated protein 11 homolog [K20179]
* 102617306: protein VACUOLELESS1 [K20180]
* 102612233: vacuolar sorting protein 18 [K20181]
* 102620292: vacuolar protein-sorting-associated protein 33 homolog [K20182]
* 102626538: vacuolar sorting protein 39 isoform X1 [K20183]
* 102622104: vacuolar protein sorting-associated protein 41 homolog [K20184]
* 102607301: uncharacterized protein LOC102607301 [K20818]
* 102618367: serine/threonine-protein kinase TOR isoform X1 [K07203; EC 2.7.11.1]
* 102614941: regulatory-associated protein of TOR 1 [K07204]
* 102625254: target of rapamycin complex subunit LST8 [K08266]
* 102620559: uncharacterized protein LOC102620559 [K11137]
* 102623431: uncharacterized protein LOC102623431 [K20403]
* 102613090: uncharacterized protein LOC102613090 isoform X1 [K27947]
* 102613648: phosphatidylinositol-3-phosphatase SAC1 [K22913; EC 3.1.3.-]
* 102614920: phosphoinositide phosphatase SAC3 isoform X1 [K22913; EC 3.1.3.-]
* 102625950: phosphoinositide phosphatase SAC2-like isoform X1 [K22913; EC 3.1.3.-]
* 102608890: putative 1-phosphatidylinositol-3-phosphate 5-kinase FAB1D isoform X1 [K00921; EC 2.7.1.150]
* 102611188: 1-phosphatidylinositol-3-phosphate 5-kinase FAB1A-like [K00921; EC 2.7.1.150]
* 102621815: 1-phosphatidylinositol-3-phosphate 5-kinase FAB1B isoform X1 [K00921; EC 2.7.1.150]
* 102623423: putative 1-phosphatidylinositol-3-phosphate 5-kinase FAB1C isoform X1 [K00921; EC 2.7.1.150]
* 102613637: metal transporter Nramp2-like isoform X1 [K21398]
* 102615690: metal transporter Nramp6 isoform X1 [K21398]
* 102621721: metal transporter Nramp3 [K21398]
* 102625328: metal transporter Nramp5-like [K21398]
* 102617069: putative chloride channel-like protein CLC-g [K05016]
* 102620212: chloride channel protein CLC-d isoform X1 [K05016]
* 102626077: chloride channel protein CLC-c isoform X1 [K05016]
* 102628105: chloride channel protein CLC-b [K05016]
* 102615536: uncharacterized protein LOC102615536 [K12385]
* 102618032: uncharacterized protein LOC102618032 isoform X1 [K12385]
* 102618522: uncharacterized protein LOC102618522 [K19525]
* 102625672: uncharacterized protein LOC102625672 isoform X1 [K19525]
* 102612854: oxysterol-binding protein-related protein 1C isoform X1 [K20456]
* 102615416: oxysterol-binding protein-related protein 2A isoform X1 [K20456]
* 102621788: oxysterol-binding protein-related protein 3A [K20456]
* 102626132: oxysterol-binding protein-related protein 1C-like [K20456]
* 102627287: oxysterol-binding protein-related protein 1D [K20456]
* 102607316: equilibrative nucleotide transporter 3-like isoform X2 [K15014]
* 102608763: equilibrative nucleotide transporter 3-like isoform X1 [K15014]
* 102608930: equilibrative nucleotide transporter 1 isoform X2 [K15014]
* 102609003: equilibrative nucleotide transporter 8 [K15014]
* 102609803: amino acid transporter AVT3B [K14209]
* 102613301: amino acid transporter AVT3B [K14209]
* 102618539: amino acid transporter ANT1 [K14209]
* 102609697: protein NRT1/PTR FAMILY 8.1-like [K14638]
* 102611745: protein NRT1/PTR FAMILY 8.3 [K14638]
* 102613675: protein NRT1/PTR FAMILY 8.1-like isoform X1 [K14638]
* 102620971: protein NRT1/PTR FAMILY 7.3-like [K14638]
* 102627810: cystinosin homolog [K12386]
* 102614215: cathepsin B-like protease 2 [K01363; EC 3.4.22.1]
* 102608509: cysteine proteinase 15A-like [K01373; EC 3.4.22.41]
* 102609994: probable cysteine protease RD19D [K01373; EC 3.4.22.41]
* 102620490: probable cysteine protease RD19B [K01373; EC 3.4.22.41]
* 102578016: cysteine protease Cp precursor [K01366; EC 3.4.22.16]
* VPE (102612763): vacuolar-processing enzyme precursor [K01369; EC 3.4.22.34]
* 102623739: legumain [K01369; EC 3.4.22.34]
* 127903698: vacuolar-processing enzyme-like isoform X1 [K01369; EC 3.4.22.34]
* 102628668: beta-galactosidase 17 [K12309; EC 3.2.1.23]
* 102614926: alpha-N-acetylglucosaminidase-like [K01205; EC 3.2.1.50]
* 102628553: alpha-N-acetylglucosaminidase isoform X1 [K01205; EC 3.2.1.50]
* 102608264: alpha-L-fucosidase 1 [K01206; EC 3.2.1.51]
* 102624549: alpha-L-fucosidase 1-like [K01206; EC 3.2.1.51]
* 102619901: beta-hexosaminidase 2 [K12373; EC 3.2.1.52]
* 102622485: beta-hexosaminidase 1 [K12373; EC 3.2.1.52]
* 102624960: beta-hexosaminidase 2-like [K12373; EC 3.2.1.52]
* 102625219: beta-hexosaminidase 3 [K12373; EC 3.2.1.52]
* 102625245: beta-hexosaminidase 2-like [K12373; EC 3.2.1.52]
* 102607692: triacylglycerol lipase 2-like [K01052; EC 3.1.1.13]
* 102607995: triacylglycerol lipase 2-like [K01052; EC 3.1.1.13]
* 102608280: triacylglycerol lipase 2-like [K01052; EC 3.1.1.13]
* 102630075: triacylglycerol lipase 1 isoform X1 [K01052; EC 3.1.1.13]
* 102612438: purple acid phosphatase 17-like [K14379; EC 3.1.3.2]
* 102617818: purple acid phosphatase 8-like [K14379; EC 3.1.3.2]
* 102618098: purple acid phosphatase 8-like [K14379; EC 3.1.3.2]
* 102620322: probable isoaspartyl peptidase/L-asparaginase 3 isoform X1 [K01444; EC 3.5.1.26]
* 102619717: uncharacterized protein LOC102619717 [K12382]
* 102616100: uncharacterized protein LOC102616100 [K01074; EC 3.1.2.22]
* 102630175: uncharacterized protein LOC102630175 isoform X1 [K01074; EC 3.1.2.22]
* 102607260: GSH-induced LITAF domain protein [K29044]
